Organism: Amycolatopsis australiensis. Proteins placed by automatic annotation (unreviewed entries).

Sub-pathway: L-leucine from 3-methyl-2-oxobutanoate
Step 1 of 4: 2-isopropylmalate synthase (EC 2.3.3.13). Genes: leuA (SAMN04489730_1698, A0A1K1QEX9)
  3-methyl-2-oxobutanoate + acetyl-CoA + H2O = (2S)-2-isopropylmalate + CoA + H(+) [RHEA:21524]
Step 2 of 4: 3-isopropylmalate dehydratase (EC 4.2.1.33). Genes: leuC (SAMN04489730_8073, A0A1K1T4Z2), leuD (SAMN04489730_8072, A0A1K1T5L0)
  (2R,3S)-3-isopropylmalate = (2S)-2-isopropylmalate [RHEA:32287]
Step 3 of 4: 3-isopropylmalate dehydrogenase (EC 1.1.1.85). Genes: leuB (SAMN04489730_8103, A0A1K1T4Y5)
  (2R,3S)-3-isopropylmalate + NAD(+) = 4-methyl-2-oxopentanoate + CO2 + NADH [RHEA:32271]
Step 4 of 4: branched-chain-amino-acid transaminase (EC 2.6.1.42). Genes: SAMN04489730_7658 (A0A1K1T2G2)
  L-leucine + 2-oxoglutarate = 4-methyl-2-oxopentanoate + L-glutamate [RHEA:18321]
  L-isoleucine + 2-oxoglutarate = (S)-3-methyl-2-oxopentanoate + L-glutamate [RHEA:24801]
  L-valine + 2-oxoglutarate = 3-methyl-2-oxobutanoate + L-glutamate [RHEA:24813]

Pathway: L-leucine biosynthesis (amino-acid biosynthesis) in Amycolatopsis australiensis.
